Organism: Mycobacterium paraffinicum. Proteins placed by automatic annotation (unreviewed entries).

Sub-pathway: glycine from L-serine
Step 1 of 1: glycine hydroxymethyltransferase (EC 2.1.2.1). Genes: glyA (BRW65_16085, A0A1Q4HSW5)
  (6R)-5,10-methylene-5,6,7,8-tetrahydrofolate + glycine + H2O = (6S)-5,6,7,8-tetrahydrofolate + L-serine [RHEA:15481]

Pathway: glycine biosynthesis (amino-acid biosynthesis) in Mycobacterium paraffinicum.
